L-arginine degradation via ADI pathway in Caldanaerobacter subterraneus subsp. tengcongensis MB4

Class: Amino-acid degradation. Proteins placed by automatic annotation (unreviewed entries).

Sub-pathway: carbamoyl phosphate from L-arginine
Step 1 of 2: arginine deiminase (EC 3.5.3.6). Genes: ArcA2 (TTE0531, Q8RCA5), ArcA (TTE0103, Q8RDD8)
  L-arginine + H2O = L-citrulline + NH4(+) [RHEA:19597]
